Spice1
Organism: Rattus norvegicus (translated from human by orthology)
Evidence: text mining, prediction, high-throughput screens or automatic expansion of pathway diagrams; not curated as such by hand
Identifier: Q5RKG1
Protein name: Spindle and centriole-associated protein 1

Text-mined or predicted regulation:
A6HC66 regulates transcription of Spice1 [HTRIdb, PAZAR, DoRothEA confidence D; PMID 19828020]
Transcription factors without a cited paper, each regulates transcription of Spice1: A0A8I5ZMQ8, E2f4, Ets1, Foxa1, Gata2, Gata3 [PAZAR, DoRothEA confidence D]